# Cell cycle organisation > mitosis and meiosis > chromosome segregation > kinetochore proteins > NDC80 outer kinetochore complex > component NDC80

Organism: Ceratophyllum demersum
Source: MapMan bin assignment (PLAZA 5.0)

Genes assigned to this bin (1):
- CDE10G0634

Identifier: 13.3.2.3.2.1
Parent bin: Cell cycle organisation > mitosis and meiosis > chromosome segregation > kinetochore proteins > NDC80 outer kinetochore complex
